Organism: Shewanella oneidensis MR-1
Source: SONE211586Cyc 22.5 (computationally predicted pathway/genome database)

Steps:
1. 3 H2O + GTP => 2 H+ + diphosphate + 2,5-diamino-6-(5-phospho-D-ribosylamino)pyrimidin-4(3H)-one + formate (EC 3.5.4.25)
   enzyme: 3,4-dihydroxy-2-butanone-4-phosphate synthase, encoded by ribBA (SO_3467); located in cytosol
   enzyme: GTP cyclohydrolase II RibA, encoded by ribA (SO_2831); located in cytosol
2. H+ + H2O + 2,5-diamino-6-(5-phospho-D-ribosylamino)pyrimidin-4(3H)-one => 5-amino-6-(5-phospho-D-ribosylamino)uracil + ammonium (EC 3.5.4.26)
   enzyme: bifunctional diaminohydroxyphosphoribosylaminopyrimidine deaminase/5-amino-6-(5-phosphoribosylamino) uracil reductase RibD, encoded by ribD (SO_3469); located in cytosol
3. 5-amino-6-(5-phospho-D-ribosylamino)uracil + NADPH + H+ => 5-amino-6-(5-phospho-D-ribitylamino)uracil + NADP+ (EC 1.1.1.193)
   enzyme: bifunctional diaminohydroxyphosphoribosylaminopyrimidine deaminase/5-amino-6-(5-phosphoribosylamino) uracil reductase RibD, encoded by ribD (SO_3469); located in cytosol
4. 5-amino-6-(5-phospho-D-ribitylamino)uracil + H2O => 5-amino-6-(D-ribitylamino)uracil + phosphate (EC 3.1.3.104)
   no enzyme is linked to this step in the database
5. D-ribulose 5-phosphate => H+ + formate + 1-deoxy-L-glycero-tetrulose 4-phosphate (EC 4.1.99.12)
   enzyme: 3,4-dihydroxy-2-butanone-4-phosphate synthase, encoded by ribBA (SO_3467), ribB (SO_0142); located in cytosol
6. 5-amino-6-(D-ribitylamino)uracil + 1-deoxy-L-glycero-tetrulose 4-phosphate => H+ + 6,7-dimethyl-8-(1-D-ribityl)lumazine + phosphate + 2 H2O (EC 2.5.1.78)
   enzyme: 6,7-dimethyl-8-ribityllumazine synthase alpha subunit RibC, encoded by ribC (SO_2296); located in cytosol
   follows step 4
7. H+ + 2 6,7-dimethyl-8-(1-D-ribityl)lumazine => 5-amino-6-(D-ribitylamino)uracil + riboflavin (EC 2.5.1.9)
   enzyme: 6,7-dimethyl-8-ribityllumazine synthase alpha subunit RibC, encoded by ribC (SO_2296); located in cytosol
   enzyme: riboflavin synthase beta subunit RibE, encoded by ribE (SO_3466); located in cytosol
   enzyme: riboflavin synthase alpha subunit RibC-like protein, encoded by SO_3468; located in cytosol
8. riboflavin + ATP => FMN + ADP + H+ (EC 2.7.1.26)
   enzyme: bifunctional flavokinase/FAD synthetase RibF, encoded by ribF (SO_3533); located in cytosol
9. FMN + ATP + H+ => FAD + diphosphate (EC 2.7.7.2)
   enzyme: bifunctional flavokinase/FAD synthetase RibF, encoded by ribF (SO_3533); located in cytosol

Genes (8): ribBA, ribA, ribD, ribB, ribC, ribE, SO_3468, ribF

The pathway described above is: flavin biosynthesis I (bacteria and plants)

Identifier: RIBOSYN2-PWY
Synonyms: riboflavin, FMN and FAD biosynthesis; vitamin B2 biosynthesis
Pathway class: Flavin Biosynthesis
Evidence: computational
